Pathway: Fatty acid biosynthesis - Nocardioides rotundus
KEGG pathway nro00061
Organism: Nocardioides rotundus (Prokaryotes > Bacteria > Actinomycetota > Nocardioides)
Derived from the reference map by orthology, which does not show that the pathway is active here.
Only part of this genome's gene assignments is listed here.
Class: Metabolism > Lipid metabolism

## Fatty acid biosynthesis, initiation (module M00082, partly present)
Step 1: Acetyl-CoA <=> Malonyl-CoA. ATP + Acetyl-CoA + HCO3- <=> ADP + Orthophosphate + Malonyl-CoA (R00742, EC 6.4.1.2). Catalysed by acetyl-CoA carboxylase, biotin carboxylase subunit: K8W59_19860; acetyl-CoA/propionyl-CoA/long-chain acyl-CoA carboxylase, biotin carboxylase, biotin carboxyl carrier protein: K8W59_12420.
Step 2: Malonyl-CoA => Malonyl-[acyl-carrier protein]. Malonyl-CoA + Acyl-carrier protein <=> CoA + Malonyl-[acyl-carrier protein] (R01626, EC 2.3.1.39). Catalysed by [acyl-carrier-protein] S-malonyltransferase: K8W59_06280.
Step 3: From the substrate of step 1: Acetyl-CoA => Acetyl-[acyl-carrier protein]. Reaction R01624.
Step 4: Acetyl-[acyl-carrier protein] + Malonyl-[acyl-carrier protein] => Acetoacetyl-[acp]. Acetyl-[acyl-carrier protein] + Malonyl-[acyl-carrier protein] <=> Acetoacetyl-[acp] + CO2 + Acyl-carrier protein (R04355, EC 2.3.1.179). Catalysed by 3-oxoacyl-[acyl-carrier-protein] synthase II: fabF (K8W59_06265).
- Alternative to steps 3-4: Acetyl-CoA + Malonyl-[acyl-carrier protein] => Acetoacetyl-[acp]. Acetyl-CoA + Malonyl-[acyl-carrier protein] <=> Acetoacetyl-[acp] + CoA + CO2 (R10707, EC 2.3.1.180). Catalysed by 3-oxoacyl-[acyl-carrier-protein] synthase III: K8W59_06275.

## Further reactions
- Acetoacetyl-[acp] <=> (3R)-3-Hydroxybutanoyl-[acyl-carrier protein]. (3R)-3-Hydroxybutanoyl-[acyl-carrier protein] + NADP+ <=> Acetoacetyl-[acp] + NADPH + H+ (R04533, EC 1.1.1.100). Catalysed by 3-oxoacyl-[acyl-carrier protein] reductase: K8W59_02740, K8W59_08280, K8W59_09215, K8W59_09245, K8W59_09705, K8W59_14910.
- Butyryl-[acp] + Malonyl-[acyl-carrier protein] => 3-Oxohexanoyl-[acp]. Butyryl-[acp] + Malonyl-[acyl-carrier protein] <=> 3-Oxohexanoyl-[acp] + CO2 + Acyl-carrier protein (R04952, EC 2.3.1.179). Catalysed by 3-oxoacyl-[acyl-carrier-protein] synthase II: fabF.
- 3-Oxohexanoyl-[acp] <=> (3R)-3-Hydroxyhexanoyl-[acyl-carrier protein]. (3R)-3-Hydroxyhexanoyl-[acyl-carrier protein] + NADP+ <=> 3-Oxohexanoyl-[acp] + NADPH + H+ (R04953, EC 1.1.1.100). Catalysed by 3-oxoacyl-[acyl-carrier protein] reductase: K8W59_02740, K8W59_08280, K8W59_09215, K8W59_09245, K8W59_09705, K8W59_14910.
- Hexanoyl-[acp] + Malonyl-[acyl-carrier protein] => 3-Oxooctanoyl-[acp]. Hexanoyl-[acp] + Malonyl-[acyl-carrier protein] <=> 3-Oxooctanoyl-[acp] + CO2 + Acyl-carrier protein (R04957, EC 2.3.1.179). Catalysed by 3-oxoacyl-[acyl-carrier-protein] synthase II: fabF.
- 3-Oxooctanoyl-[acp] <=> (3R)-3-Hydroxyoctanoyl-[acyl-carrier protein]. (3R)-3-Hydroxyoctanoyl-[acyl-carrier protein] + NADP+ <=> 3-Oxooctanoyl-[acp] + NADPH + H+ (R04536, EC 1.1.1.100). Catalysed by 3-oxoacyl-[acyl-carrier protein] reductase: K8W59_02740, K8W59_08280, K8W59_09215, K8W59_09245, K8W59_09705, K8W59_14910.
- Octanoyl-[acp] + Malonyl-[acyl-carrier protein] => 3-Oxodecanoyl-[acp]. Octanoyl-[acp] + Malonyl-[acyl-carrier protein] <=> 3-Oxodecanoyl-[acp] + CO2 + Acyl-carrier protein (R04960, EC 2.3.1.179). Catalysed by 3-oxoacyl-[acyl-carrier-protein] synthase II: fabF.
- 3-Oxodecanoyl-[acp] <=> (3R)-3-Hydroxydecanoyl-[acyl-carrier protein]. (3R)-3-Hydroxydecanoyl-[acyl-carrier protein] + NADP+ <=> 3-Oxodecanoyl-[acp] + NADPH (R04534, EC 1.1.1.100). Catalysed by 3-oxoacyl-[acyl-carrier protein] reductase: K8W59_02740, K8W59_08280, K8W59_09215, K8W59_09245, K8W59_09705, K8W59_14910.
- Decanoyl-[acp] + Malonyl-[acyl-carrier protein] => 3-Oxododecanoyl-[acp]. Decanoyl-[acp] + Malonyl-[acyl-carrier protein] <=> 3-Oxododecanoyl-[acp] + CO2 + Acyl-carrier protein (R04963, EC 2.3.1.179). Catalysed by 3-oxoacyl-[acyl-carrier-protein] synthase II: fabF.
- 3-Oxododecanoyl-[acp] <=> (3R)-3-Hydroxydodecanoyl-[acyl-carrier protein]. (3R)-3-Hydroxydodecanoyl-[acyl-carrier protein] + NADP+ <=> 3-Oxododecanoyl-[acp] + NADPH + H+ (R04964, EC 1.1.1.100). Catalysed by 3-oxoacyl-[acyl-carrier protein] reductase: K8W59_02740, K8W59_08280, K8W59_09215, K8W59_09245, K8W59_09705, K8W59_14910.
- Dodecanoyl-[acyl-carrier protein] + Malonyl-[acyl-carrier protein] => 3-Oxotetradecanoyl-[acp]. Dodecanoyl-[acyl-carrier protein] + Malonyl-[acyl-carrier protein] <=> 3-Oxotetradecanoyl-[acp] + CO2 + Acyl-carrier protein (R04726, EC 2.3.1.179). Catalysed by 3-oxoacyl-[acyl-carrier-protein] synthase II: fabF.
- 3-Oxotetradecanoyl-[acp] <=> (3R)-3-Hydroxytetradecanoyl-[acyl-carrier protein]. (3R)-3-Hydroxytetradecanoyl-[acyl-carrier protein] + NADP+ <=> 3-Oxotetradecanoyl-[acp] + NADPH + H+ (R04566, EC 1.1.1.100). Catalysed by 3-oxoacyl-[acyl-carrier protein] reductase: K8W59_02740, K8W59_08280, K8W59_09215, K8W59_09245, K8W59_09705, K8W59_14910.
- Tetradecanoyl-[acp] + Malonyl-[acyl-carrier protein] => 3-Oxohexadecanoyl-[acp]. Tetradecanoyl-[acp] + Malonyl-[acyl-carrier protein] <=> 3-Oxohexadecanoyl-[acp] + CO2 + Acyl-carrier protein (R04968, EC 2.3.1.179). Catalysed by 3-oxoacyl-[acyl-carrier-protein] synthase II: fabF.
- 3-Oxohexadecanoyl-[acp] <=> (3R)-3-Hydroxypalmitoyl-[acyl-carrier protein]. (3R)-3-Hydroxypalmitoyl-[acyl-carrier protein] + NADP+ <=> 3-Oxohexadecanoyl-[acp] + NADPH + H+ (R04543, EC 1.1.1.100). Catalysed by 3-oxoacyl-[acyl-carrier protein] reductase: K8W59_02740, K8W59_08280, K8W59_09215, K8W59_09245, K8W59_09705, K8W59_14910.
- Hexadecanoic acid => Palmitoyl-CoA. ATP + Hexadecanoic acid + CoA <=> AMP + Palmitoyl-CoA + Diphosphate (R01280, EC 6.2.1.3). Catalysed by long-chain-fatty-acid---CoA ligase: K8W59_05550, K8W59_10660, K8W59_15805, K8W59_18490.
- Acyl-[acyl-carrier protein] + Malonyl-[acyl-carrier protein] => 3-Oxoacyl-[acyl-carrier protein]. Acyl-[acyl-carrier protein] + Malonyl-[acyl-carrier protein] <=> 3-Oxoacyl-[acyl-carrier protein] + CO2 + Acyl-carrier protein (R02768, EC 2.3.1.179). Catalysed by 3-oxoacyl-[acyl-carrier-protein] synthase II: fabF.
- 3-Oxoacyl-[acyl-carrier protein] <=> (3R)-3-Hydroxyacyl-[acyl-carrier protein]. (3R)-3-Hydroxyacyl-[acyl-carrier protein] + NADP+ <=> 3-Oxoacyl-[acyl-carrier protein] + NADPH + H+ (R02767, EC 1.1.1.100). Catalysed by 3-oxoacyl-[acyl-carrier protein] reductase: K8W59_02740, K8W59_08280, K8W59_09215, K8W59_09245, K8W59_09705, K8W59_14910.
- Hexadecanoyl-[acp] + Malonyl-[acyl-carrier protein] => 3-Oxostearoyl-[acp]. Hexadecanoyl-[acp] + Malonyl-[acyl-carrier protein] <=> 3-Oxostearoyl-[acp] + Acyl-carrier protein + CO2 (R07762, EC 2.3.1.179). Catalysed by 3-oxoacyl-[acyl-carrier-protein] synthase II: fabF.
- 3-Oxostearoyl-[acp] <=> (3R)-3-Hydroxyoctadecanoyl-[acyl-carrier protein]. 3-Oxostearoyl-[acp] + NADPH + H+ <=> (3R)-3-Hydroxyoctadecanoyl-[acyl-carrier protein] + NADP+ (R07763, EC 1.1.1.100). Catalysed by 3-oxoacyl-[acyl-carrier protein] reductase: K8W59_02740, K8W59_08280, K8W59_09215, K8W59_09245, K8W59_09705, K8W59_14910.
- Long-chain fatty acid => Long-chain acyl-CoA. ATP + Long-chain fatty acid + CoA <=> AMP + Diphosphate + Long-chain acyl-CoA (R00390, EC 6.2.1.3). Catalysed by long-chain-fatty-acid---CoA ligase: K8W59_05550, K8W59_10660, K8W59_15805, K8W59_18490.

## Modules complete in this genome
- beta-Oxidation, acyl-CoA synthesis (M00086)
